Pathway: Mucin type O-glycan biosynthesis - Littorina saxatilis
KEGG pathway lsax00512
Organism: Littorina saxatilis (Eukaryotes > Animals > other Protostomes > Mollusks)
Derived from the reference map by orthology, which does not show that the pathway is active here.
Only part of this genome's gene assignments is listed here.
Class: Metabolism > Glycan biosynthesis and metabolism

[O-glycan biosynthesis, mucin type core (module M00056, partly present)]
Step 1: [Protein]-L-serine + UDP-N-acetyl-D-galactosamine => Tn antigen. Reaction R05907.
Step 2: Tn antigen => Thomsen-Friedenreich antigen. UDP-D-galactose + Tn antigen <=> UDP + Thomsen-Friedenreich antigen (R05908, EC 2.4.1.122). Catalysed by glycoprotein-N-acetylgalactosamine 3-beta-galactosyltransferase: 138950693, 138979893, 138980276, 138980474, 138980611, 138982551, 138982665.
Step 3: Thomsen-Friedenreich antigen => (Gal)1 (GalNAc)1 (GlcNAc)1 (Ser/Thr)1. UDP-N-acetyl-D-glucosamine + Thomsen-Friedenreich antigen <=> UDP + G00025 (R05912, EC 2.4.1.102). Catalysed by beta-1,3-galactosyl-O-glycosyl-glycoprotein beta-1,6-N-acetylglucosaminyltransferase: 138951713, 138966360, 138976336; beta-1,6-N-acetylglucosaminyltransferase 4: 138957366.
Step 4: From the product of step 1: Tn antigen => (GalNAc)1 (GlcNAc)1 (Ser/Thr)1. Reaction R05909.
Step 5: (GalNAc)1 (GlcNAc)1 (Ser/Thr)1 => (GalNAc)1 (GlcNAc)2 (Ser/Thr)1. Reaction R05915.
Step 6: From the product of step 1: Tn antigen => (GalNAc)1 (GlcNAc)1 (Ser/Thr)1. UDP-N-acetyl-D-glucosamine + Tn antigen <=> UDP + G00031 (R05910, EC 2.4.1.102). Catalysed by beta-1,3-galactosyl-O-glycosyl-glycoprotein beta-1,6-N-acetylglucosaminyltransferase: 138951713, 138966360, 138976336.
